Regulon: Sobic.003G052900 targets (part 3 of 3)
Species: Sorghum bicolor
Database: PlantRegMap
Method: promoter scan with the factor's binding motif, no further support

Genes with the motif in their promoter, continued:
Sobic.009G025700, Sobic.008G005800, Sobic.003G021500, Sobic.005G124700, Sobic.003G198048, Sobic.008G078600, Sobic.001G261569, Sobic.004G013800, Sobic.004G298000, Sobic.004G123400, Sobic.003G072700, Sobic.003G440500, Sobic.001G021400, Sobic.007G211500, Sobic.002G000200, Sobic.001G075800, Sobic.009G198350, Sobic.008G002800, Sobic.004G031800, Sobic.003G203866, Sobic.003G092200, Sobic.010G168400, Sobic.002G143766, Sobic.004G274000, Sobic.006G280250,
Sobic.002G170860, Sobic.003G307600, Sobic.002G280900, Sobic.001G482600, Sobic.004G173400, Sobic.007G099800, Sobic.004G120000, Sobic.009G241000, Sobic.002G268600, Sobic.004G087100, Sobic.005G185100, Sobic.001G328500, Sobic.001G222000, Sobic.003G360400, Sobic.001G083200, Sobic.002G033600, Sobic.004G256300, Sobic.004G193100, Sobic.007G154500, Sobic.007G015900, Sobic.010G253000, Sobic.010G230000, Sobic.002G366300, Sobic.003G275600, Sobic.001G410600,
Sobic.003G378201, Sobic.010G243200, Sobic.002G182601, Sobic.003G293500, Sobic.002G033700, Sobic.008G173601, Sobic.004G334900, Sobic.010G082700, Sobic.001G309100, Sobic.001G254700, Sobic.007G046400, Sobic.001G261573, Sobic.003G266001, Sobic.004G338300, Sobic.010G197000, Sobic.010G136601, Sobic.005G220101, Sobic.002G418900, Sobic.005G018700, Sobic.002G096700, Sobic.007G148000, Sobic.002G166300, Sobic.009G041200, Sobic.010G249800, Sobic.003G420201,
Sobic.010G008700, Sobic.001G360900, Sobic.002G368901, Sobic.002G140500, Sobic.006G209700, Sobic.002G185900, Sobic.010G273700, Sobic.002G052700, Sobic.002G427800, Sobic.001G210250, Sobic.001G350100, Sobic.003G283750, Sobic.002G198900, Sobic.004G190800, Sobic.010G160800, Sobic.002G033800, Sobic.010G038000, Sobic.004G212100, Sobic.005G129900, Sobic.007G114100, Sobic.002G042400, Sobic.002G275300, Sobic.001G318432, Sobic.001G228000, Sobic.008G016500,
Sobic.004G311600, Sobic.009G116900, Sobic.004G343000, Sobic.002G166600, Sobic.008G014500, Sobic.006G028000, Sobic.005G152300, Sobic.002G252700, Sobic.003G015900, Sobic.003G318001, Sobic.006G278500, Sobic.008G099900, Sobic.004G314000, Sobic.009G174500, Sobic.004G347500, Sobic.004G347866, Sobic.010G271100, Sobic.002G417500, Sobic.005G036900, Sobic.003G435200, Sobic.003G344300, Sobic.008G049100, Sobic.003G224200, Sobic.009G173700, Sobic.001G004800,
Sobic.003G116850, Sobic.006G226100, Sobic.001G409900, Sobic.005G067933, Sobic.003G248100, Sobic.006G106700, Sobic.001G407100, Sobic.007G060000, Sobic.002G048501, Sobic.007G007100, Sobic.006G229300, Sobic.006G138600, Sobic.005G103400, Sobic.009G083900, Sobic.006G215000, Sobic.009G028300, Sobic.003G223600, Sobic.003G325900, Sobic.002G116100, Sobic.010G092100, Sobic.002G403200, Sobic.002G105900, Sobic.008G055100, Sobic.009G053101, Sobic.002G319766,
Sobic.007G055100, Sobic.007G069700, Sobic.003G200400, Sobic.003G388800, Sobic.K021000, Sobic.009G257800, Sobic.010G070300, Sobic.008G135401, Sobic.007G006900, Sobic.008G011500, Sobic.004G017600, Sobic.002G164200, Sobic.003G066100, Sobic.005G089400, Sobic.001G399800, Sobic.010G037300, Sobic.001G415100, Sobic.001G237100, Sobic.005G206601, Sobic.001G353900, Sobic.010G136950, Sobic.006G083201, Sobic.009G232100, Sobic.009G119100, Sobic.003G104000,
Sobic.009G250400, Sobic.010G009400, Sobic.007G147400, Sobic.006G095500, Sobic.008G114500, Sobic.003G407600, Sobic.009G113900, Sobic.005G098200, Sobic.005G046600, Sobic.005G169700, Sobic.008G191800, Sobic.004G325100, Sobic.001G254200, Sobic.001G105700, Sobic.010G111700, Sobic.001G034600, Sobic.008G072050, Sobic.003G052800, Sobic.001G284400, Sobic.004G215200, Sobic.007G111901, Sobic.008G149200, Sobic.010G279300, Sobic.001G197400, Sobic.009G063800,
Sobic.002G425000, Sobic.009G112600, Sobic.001G152700, Sobic.003G142100, Sobic.001G050800, Sobic.001G168000, Sobic.006G215950, Sobic.002G316200, Sobic.002G283400, Sobic.006G189300, Sobic.002G189900, Sobic.004G162400, Sobic.009G007300, Sobic.001G123900, Sobic.010G236000, Sobic.001G119800, Sobic.003G067700, Sobic.002G171300, Sobic.002G233700, Sobic.005G098700, Sobic.007G045900, Sobic.002G192101, Sobic.004G297400, Sobic.003G182901, Sobic.010G048933,
Sobic.008G092200, Sobic.004G053400, Sobic.002G033500, Sobic.008G055600, Sobic.002G198200, Sobic.010G147966, Sobic.009G235300, Sobic.001G039000, Sobic.004G183300, Sobic.001G306700, Sobic.002G011300, Sobic.004G111800, Sobic.001G267701, Sobic.005G100200, Sobic.003G356850, Sobic.003G217100, Sobic.001G079300, Sobic.002G022000, Sobic.004G013200, Sobic.003G286100, Sobic.002G426000, Sobic.006G168000, Sobic.001G300066, Sobic.004G026900, Sobic.002G325700,
Sobic.004G204700, Sobic.002G131400, Sobic.002G191200, Sobic.009G064300, Sobic.003G218000, Sobic.003G221600, Sobic.002G129800, Sobic.010G176200, Sobic.006G011350, Sobic.004G144800, Sobic.002G108900, Sobic.004G097900, Sobic.008G150400, Sobic.003G079300, Sobic.002G153400, Sobic.004G307100, Sobic.005G210000, Sobic.008G092000, Sobic.003G363700, Sobic.002G053350, Sobic.010G226500, Sobic.005G101400, Sobic.002G060700, Sobic.008G149500, Sobic.001G154200,
Sobic.006G223700, Sobic.008G101400, Sobic.008G053800, Sobic.001G537400, Sobic.002G191800, Sobic.006G140100, Sobic.002G344201, Sobic.002G363800, Sobic.007G173700, Sobic.008G014100, Sobic.010G044001, Sobic.005G211600, Sobic.005G217200, Sobic.002G268300, Sobic.001G186925, Sobic.003G253400, Sobic.010G032600, Sobic.005G026900, Sobic.002G330500, Sobic.007G139950, Sobic.002G325900, Sobic.005G102300, Sobic.006G201600, Sobic.003G198400, Sobic.001G437400,
Sobic.005G171700, Sobic.010G239166, Sobic.003G117300, Sobic.009G149200, Sobic.010G262400, Sobic.009G229400, Sobic.007G189900, Sobic.008G173800, Sobic.001G538866, Sobic.002G124900, Sobic.K006500, Sobic.004G176400, Sobic.010G037101, Sobic.005G088800, Sobic.003G205600, Sobic.004G068100, Sobic.003G013800, Sobic.004G333800, Sobic.005G009600, Sobic.009G215901, Sobic.008G140900, Sobic.003G361600, Sobic.003G016500, Sobic.001G493500, Sobic.005G210300,
Sobic.008G127200, Sobic.009G029900, Sobic.004G138300, Sobic.002G247800, Sobic.010G199600, Sobic.010G235700, Sobic.009G228000, Sobic.009G240500, Sobic.002G234600, Sobic.001G536200, Sobic.008G136200, Sobic.010G052400, Sobic.005G156800, Sobic.001G338600, Sobic.008G171900, Sobic.002G392300, Sobic.003G126600, Sobic.002G328600, Sobic.006G013600, Sobic.009G200632, Sobic.004G162500, Sobic.002G050500, Sobic.001G170700, Sobic.002G411800, Sobic.001G451100,
Sobic.006G127300, Sobic.001G524000, Sobic.004G341100, Sobic.008G065300, Sobic.004G236901, Sobic.010G167266, Sobic.004G044100, Sobic.003G020400, Sobic.004G228700, Sobic.006G179500, Sobic.009G093400, Sobic.004G107800, Sobic.003G224600, Sobic.008G004600, Sobic.003G259901, Sobic.002G406400, Sobic.002G431700, Sobic.006G139700, Sobic.003G073700, Sobic.003G388500, Sobic.002G008100, Sobic.002G228100, Sobic.004G137400, Sobic.009G023200, Sobic.004G216500,
Sobic.007G027400, Sobic.003G067100, Sobic.008G154200, Sobic.008G064300, Sobic.005G073200, Sobic.006G222000, Sobic.007G060100, Sobic.003G254900, Sobic.003G102000, Sobic.004G202200, Sobic.004G207800, Sobic.006G102650, Sobic.001G284700, Sobic.004G274500, Sobic.006G130900, Sobic.010G206900, Sobic.005G010900, Sobic.006G146500, Sobic.001G538600, Sobic.001G348600, Sobic.003G445100, Sobic.004G227100, Sobic.001G153200, Sobic.005G217400, Sobic.010G074940,
Sobic.010G232500, Sobic.001G520100, Sobic.001G482300, Sobic.009G122350, Sobic.007G088700, Sobic.004G306500, Sobic.003G167825, Sobic.004G154800, Sobic.003G363800, Sobic.003G229700, Sobic.001G167000, Sobic.005G134501, Sobic.001G040600, Sobic.001G293900, Sobic.007G024400, Sobic.002G141450, Sobic.009G041301, Sobic.004G075800, Sobic.010G021401, Sobic.009G013700, Sobic.005G129301, Sobic.008G025550, Sobic.002G249300, Sobic.001G179400, Sobic.007G037400,
Sobic.005G050100, Sobic.006G142332, Sobic.003G091550, Sobic.006G059900, Sobic.009G201300, Sobic.001G176600, Sobic.003G042400, Sobic.004G271400, Sobic.004G206300, Sobic.004G233900, Sobic.010G061100, Sobic.004G059200, Sobic.001G060200, Sobic.002G246900, Sobic.006G105800, Sobic.006G190900, Sobic.007G134260, Sobic.002G270100, Sobic.002G054700, Sobic.003G219700, Sobic.008G159100, Sobic.003G286000, Sobic.002G390200, Sobic.005G155100, Sobic.003G059100,
Sobic.009G066500, Sobic.001G100900, Sobic.002G014600, Sobic.001G103600, Sobic.004G130500, Sobic.001G533800, Sobic.010G051000, Sobic.008G118200, Sobic.008G069100, Sobic.003G224700, Sobic.004G082151, Sobic.003G391000, Sobic.001G015100, Sobic.001G262500, Sobic.003G091200, Sobic.002G315700, Sobic.003G396800, Sobic.002G298600, Sobic.004G283201, Sobic.002G425900, Sobic.001G215100, Sobic.006G104300, Sobic.002G044900, Sobic.004G018200, Sobic.007G155700,
Sobic.009G227800, Sobic.004G042600, Sobic.005G183450, Sobic.009G094600, Sobic.001G261537, Sobic.008G137800, Sobic.004G188900, Sobic.002G333200, Sobic.002G037600, Sobic.004G065000, Sobic.003G109000, Sobic.010G261600, Sobic.005G209800, Sobic.002G190700, Sobic.002G353400, Sobic.004G051100, Sobic.004G178100, Sobic.003G136301, Sobic.008G130000, Sobic.002G115075, Sobic.003G170366, Sobic.001G372900, Sobic.002G068900, Sobic.001G168900, Sobic.009G074700,
Sobic.004G168300, Sobic.009G116832, Sobic.002G336000, Sobic.005G014300, Sobic.007G094000, Sobic.002G048200, Sobic.008G179800, Sobic.001G243901, Sobic.009G054200, Sobic.010G066500, Sobic.002G212100, Sobic.010G069200, Sobic.003G261400, Sobic.006G229200, Sobic.003G295050, Sobic.003G254400, Sobic.010G030000, Sobic.002G154100, Sobic.004G308900, Sobic.007G054600, Sobic.010G027600, Sobic.005G008500, Sobic.002G087600, Sobic.010G107400, Sobic.002G038733,
Sobic.007G197100, Sobic.008G096050, Sobic.001G075000, Sobic.001G113200, Sobic.009G002700, Sobic.005G194900, Sobic.002G038600, Sobic.010G209200, Sobic.002G414600, Sobic.002G406700, Sobic.009G165000, Sobic.008G154100, Sobic.001G137400, Sobic.002G027800, Sobic.002G316100, Sobic.002G378600, Sobic.010G179850, Sobic.010G014900, Sobic.005G201501, Sobic.007G005800, Sobic.003G093800, Sobic.009G151900, Sobic.010G191900, Sobic.003G225200, Sobic.001G268700,
Sobic.004G181300, Sobic.003G201850, Sobic.008G048600, Sobic.009G247700, Sobic.010G074000, Sobic.010G038900, Sobic.010G201500, Sobic.004G323700, Sobic.004G210601, Sobic.010G171400, Sobic.008G168000, Sobic.002G262700, Sobic.007G011900, Sobic.007G081800, Sobic.009G223800, Sobic.001G325700, Sobic.010G028900, Sobic.005G094266, Sobic.005G122850, Sobic.002G019500, Sobic.007G163200, Sobic.005G136200, Sobic.004G194400, Sobic.009G069450, Sobic.005G019500,
Sobic.008G051800, Sobic.001G262900, Sobic.010G216700, Sobic.004G168200, Sobic.003G302532, Sobic.004G015400, Sobic.002G344700, Sobic.004G044401, Sobic.004G308600, Sobic.004G097400, Sobic.006G189200, Sobic.008G144500, Sobic.007G164400, Sobic.006G050050, Sobic.002G024000, Sobic.002G224450, Sobic.002G001100, Sobic.010G020700, Sobic.007G005850, Sobic.008G118050, Sobic.010G057200, Sobic.002G037000, Sobic.009G137700, Sobic.010G148700, Sobic.003G250900,
Sobic.009G048800, Sobic.004G192200, Sobic.002G338000, Sobic.002G343901, Sobic.008G041300, Sobic.005G207200, Sobic.006G194400, Sobic.002G343600, Sobic.002G069800, Sobic.007G140200, Sobic.010G109600, Sobic.007G142500, Sobic.002G343300, Sobic.003G290800, Sobic.005G047800, Sobic.003G003450, Sobic.005G201600, Sobic.008G013400, Sobic.006G077700, Sobic.007G126900, Sobic.007G076300, Sobic.004G262600, Sobic.002G241000, Sobic.010G124200, Sobic.009G075100,
Sobic.005G128100, Sobic.002G116000, Sobic.002G300900, Sobic.008G119250, Sobic.005G201400, Sobic.003G282600, Sobic.010G253300, Sobic.010G189432, Sobic.001G008900, Sobic.002G029900, Sobic.004G302700, Sobic.001G501100, Sobic.001G158100, Sobic.010G103700, Sobic.004G025100, Sobic.001G397300, Sobic.004G065300, Sobic.001G247101, Sobic.002G430200, Sobic.003G143700, Sobic.004G019900, Sobic.K024500, Sobic.002G175550, Sobic.003G110866, Sobic.009G077700,
Sobic.006G263600, Sobic.010G129450, Sobic.004G356000, Sobic.008G034900, Sobic.009G088300, Sobic.002G214000, Sobic.001G161500, Sobic.001G005400, Sobic.006G089300, Sobic.009G118900, Sobic.010G040200, Sobic.002G337600, Sobic.005G227300, Sobic.010G020600, Sobic.004G130200, Sobic.005G165632, Sobic.003G426900, Sobic.002G076866, Sobic.005G028200, Sobic.004G288800, Sobic.003G045200, Sobic.003G298700, Sobic.007G071300, Sobic.002G105400, Sobic.001G290200,
Sobic.009G255400, Sobic.003G112800, Sobic.007G057201, Sobic.002G176900, Sobic.004G285900, Sobic.010G107200, Sobic.001G540000, Sobic.008G081700, Sobic.009G017600, Sobic.003G308900, Sobic.004G249300, Sobic.008G055300, Sobic.010G087200, Sobic.001G267400, Sobic.001G050300, Sobic.010G249500, Sobic.010G113900, Sobic.004G282500, Sobic.001G256000, Sobic.001G078600, Sobic.001G360600, Sobic.002G197000, Sobic.004G115500, Sobic.008G010700, Sobic.006G049200,
Sobic.004G037300, Sobic.007G006800, Sobic.005G157866, Sobic.010G147400, Sobic.002G053200, Sobic.002G213100, Sobic.003G307500, Sobic.010G080100, Sobic.005G038500, Sobic.001G539940, Sobic.004G188201, Sobic.003G347560, Sobic.002G230900, Sobic.010G118550, Sobic.009G043000, Sobic.002G333300, Sobic.004G133800, Sobic.007G029800, Sobic.002G257750, Sobic.007G177500, Sobic.005G196900, Sobic.001G189300, Sobic.010G031800, Sobic.007G199000, Sobic.008G154400,
Sobic.001G175600, Sobic.004G260000, Sobic.002G326050, Sobic.008G186300, Sobic.002G129900, Sobic.001G060800, Sobic.002G015000, Sobic.001G477650, Sobic.002G412001, Sobic.003G036000, Sobic.001G061101, Sobic.007G013500, Sobic.006G010900, Sobic.007G155100, Sobic.002G013850, Sobic.010G217600, Sobic.004G158400, Sobic.005G163100, Sobic.003G267000, Sobic.003G124000, Sobic.003G030700, Sobic.001G356500, Sobic.002G246800, Sobic.008G060300, Sobic.001G246800,
Sobic.002G351000, Sobic.004G265400, Sobic.001G409800, Sobic.001G159100, Sobic.008G144800, Sobic.001G210200, Sobic.008G029850, Sobic.001G283600, Sobic.003G198100, Sobic.009G074100, Sobic.003G441400, Sobic.008G135100, Sobic.005G028600, Sobic.002G172200, Sobic.006G206400, Sobic.004G054000, Sobic.006G246900, Sobic.001G322200, Sobic.009G075000, Sobic.003G137900, Sobic.010G263051, Sobic.002G305900, Sobic.001G004200, Sobic.010G042200, Sobic.009G110600,
Sobic.001G318800, Sobic.010G050900, Sobic.001G302100, Sobic.008G181000, Sobic.005G080400, Sobic.003G175950, Sobic.002G022600, Sobic.009G171900, Sobic.006G094100, Sobic.002G221200, Sobic.003G070500, Sobic.001G311866, Sobic.010G144500, Sobic.005G197000, Sobic.005G189300, Sobic.005G133700, Sobic.004G002300, Sobic.001G159500, Sobic.006G045500, Sobic.001G276900, Sobic.002G142700, Sobic.006G134800, Sobic.006G275800, Sobic.001G498600, Sobic.001G183666,
Sobic.010G070750, Sobic.004G001900, Sobic.007G181701, Sobic.006G123900, Sobic.002G187032, Sobic.004G328700, Sobic.005G165850, Sobic.002G118101, Sobic.001G112350, Sobic.003G150500, Sobic.004G255300, Sobic.005G207100, Sobic.009G041600, Sobic.004G081800, Sobic.005G193400, Sobic.010G209100, Sobic.001G242350, Sobic.009G184450, Sobic.006G280600, Sobic.007G226400, Sobic.007G165400, Sobic.010G100700, Sobic.001G472800, Sobic.002G274100, Sobic.001G007300,
Sobic.003G432800, Sobic.005G143000, Sobic.006G113200, Sobic.001G044700, Sobic.002G216900, Sobic.001G188800, Sobic.002G378700, Sobic.006G065100, Sobic.010G206100, Sobic.003G224400, Sobic.003G286200, Sobic.006G029900, Sobic.001G103000, Sobic.006G068000, Sobic.004G146600, Sobic.001G356800, Sobic.008G002500, Sobic.008G090600, Sobic.004G345001, Sobic.004G177300, Sobic.007G073750, Sobic.001G145100, Sobic.010G001300, Sobic.004G106900, Sobic.006G276801,
Sobic.009G219800, Sobic.002G171400, Sobic.002G272800, Sobic.002G293700, Sobic.009G171000, Sobic.002G020400, Sobic.007G188300, Sobic.001G341700, Sobic.010G027000, Sobic.001G417600, Sobic.002G128101, Sobic.007G204300, Sobic.001G145550, Sobic.003G214300, Sobic.008G027800, Sobic.005G211700, Sobic.004G278200, Sobic.004G104300, Sobic.002G291132, Sobic.007G124200, Sobic.005G040100, Sobic.003G150000, Sobic.002G046300, Sobic.009G022200, Sobic.003G189000,
Sobic.006G066650, Sobic.001G015600, Sobic.009G074900, Sobic.003G335900, Sobic.004G288100, Sobic.002G199400, Sobic.008G062000, Sobic.001G391500, Sobic.008G133400, Sobic.008G161900, Sobic.006G276401, Sobic.002G395801, Sobic.003G045450, Sobic.010G136400, Sobic.005G226500, Sobic.002G119400, Sobic.004G059300, Sobic.004G105300, Sobic.002G255200, Sobic.007G013601, Sobic.010G053300, Sobic.003G291300, Sobic.002G035800, Sobic.002G299300, Sobic.001G485600,
Sobic.002G019600, Sobic.005G209000, Sobic.003G190000, Sobic.004G315800, Sobic.009G249500, Sobic.002G322101, Sobic.003G155300, Sobic.007G178700, Sobic.003G243200, Sobic.006G234601, Sobic.002G295300, Sobic.003G064400, Sobic.002G019400, Sobic.005G149100, Sobic.002G426600, Sobic.004G020500, Sobic.002G274900, Sobic.005G036600, Sobic.005G009100, Sobic.004G084100, Sobic.003G426600, Sobic.001G320400, Sobic.005G158100, Sobic.007G031800, Sobic.005G115000,
Sobic.001G060401, Sobic.002G162601, Sobic.008G173300, Sobic.001G183100, Sobic.001G370700, Sobic.009G073600, Sobic.007G128100, Sobic.010G210500, Sobic.008G152300, Sobic.004G166600, Sobic.007G216800, Sobic.008G162201, Sobic.001G413500, Sobic.006G245500, Sobic.003G253500, Sobic.009G044100, Sobic.001G438800, Sobic.002G227500, Sobic.006G063700, Sobic.009G179900, Sobic.010G090301, Sobic.004G161501, Sobic.010G150100, Sobic.003G184600, Sobic.009G007700,
Sobic.008G051100, Sobic.009G081900, Sobic.001G339600, Sobic.005G060100, Sobic.007G142700, Sobic.003G198550, Sobic.001G242600, Sobic.007G183100, Sobic.001G315100, Sobic.009G070750, Sobic.004G171700, Sobic.002G258500, Sobic.002G334600, Sobic.010G265100, Sobic.001G316100, Sobic.004G050800, Sobic.010G080550, Sobic.004G009700, Sobic.001G139500, Sobic.010G265800, Sobic.006G064300, Sobic.001G275800, Sobic.001G452300, Sobic.004G052700, Sobic.008G042100,
Sobic.002G430400, Sobic.002G173700, Sobic.006G075300, Sobic.004G026200, Sobic.003G108100, Sobic.002G160200, Sobic.004G023600, Sobic.008G164850, Sobic.004G088900, Sobic.009G170100, Sobic.005G028700, Sobic.001G366300, Sobic.002G201100, Sobic.002G214800, Sobic.005G165100, Sobic.004G003501, Sobic.003G096600, Sobic.002G309100, Sobic.006G247900, Sobic.005G067900, Sobic.002G204100, Sobic.002G084500, Sobic.004G219100, Sobic.008G016300, Sobic.009G235000,
Sobic.010G186300, Sobic.008G025500, Sobic.002G129100, Sobic.002G225000, Sobic.002G118200, Sobic.002G268966, Sobic.010G189200, Sobic.006G009100, Sobic.003G258300, Sobic.002G342300, Sobic.009G233900, Sobic.002G237200, Sobic.006G256900, Sobic.009G107400, Sobic.004G205100, Sobic.004G114500, Sobic.010G147350, Sobic.008G075100, Sobic.001G524200, Sobic.002G166150, Sobic.010G153400, Sobic.006G183301, Sobic.004G143550, Sobic.002G040550, Sobic.009G048700,
Sobic.009G183400, Sobic.009G080300, Sobic.007G049600, Sobic.007G194900, Sobic.002G350200, Sobic.010G235400, Sobic.K000800, Sobic.005G079025, Sobic.002G115500, Sobic.002G213050, Sobic.007G099100, Sobic.007G054800, Sobic.004G057300, Sobic.003G396400, Sobic.002G185200, Sobic.010G044200, Sobic.008G059100, Sobic.002G115000, Sobic.005G159500, Sobic.010G186500, Sobic.005G225200, Sobic.008G032600, Sobic.007G084100, Sobic.002G320600, Sobic.001G163300,
Sobic.008G113300, Sobic.003G441500, Sobic.001G337800, Sobic.010G246132, Sobic.007G191700, Sobic.007G160050, Sobic.002G339000, Sobic.001G441800, Sobic.001G262000, Sobic.003G233700, Sobic.001G128100, Sobic.001G518800, Sobic.002G093300, Sobic.001G130700, Sobic.001G011100, Sobic.006G024450, Sobic.004G325766, Sobic.001G188000, Sobic.008G042500, Sobic.002G369400, Sobic.008G146501, Sobic.009G092020, Sobic.005G228000, Sobic.005G208700, Sobic.005G048300,
Sobic.009G191801, Sobic.001G397000, Sobic.008G023500, Sobic.001G300800, Sobic.001G001300, Sobic.002G189600, Sobic.001G090300, Sobic.002G089300, Sobic.007G183400, Sobic.001G290300, Sobic.005G089300, Sobic.004G115350, Sobic.010G068800, Sobic.005G178950, Sobic.004G305100, Sobic.001G203650, Sobic.007G116950, Sobic.002G092901, Sobic.003G192701, Sobic.005G052300, Sobic.002G062300, Sobic.004G025400, Sobic.005G199101, Sobic.009G214300, Sobic.008G171500,
Sobic.001G413900, Sobic.003G116300, Sobic.002G397600, Sobic.002G292900, Sobic.010G086900, Sobic.010G083200, Sobic.002G230000, Sobic.008G042000, Sobic.003G181700, Sobic.010G249700, Sobic.003G400100, Sobic.002G150766, Sobic.010G189366, Sobic.008G037900, Sobic.004G358800, Sobic.003G181000, Sobic.002G263000, Sobic.009G154400, Sobic.009G080100, Sobic.001G381500, Sobic.001G497300, Sobic.006G053900, Sobic.004G149200, Sobic.001G397400, Sobic.004G216200,
Sobic.007G079700, Sobic.001G347100, Sobic.001G098400, Sobic.003G398500, Sobic.010G064700, Sobic.002G417201, Sobic.006G041750, Sobic.007G114700, Sobic.005G211000, Sobic.004G297950, Sobic.004G269300, Sobic.007G091500, Sobic.004G151800, Sobic.001G018700, Sobic.010G193700, Sobic.003G060500, Sobic.002G078600, Sobic.010G052500, Sobic.005G018400, Sobic.006G039300, Sobic.010G180550, Sobic.006G011800, Sobic.005G149300, Sobic.007G027700, Sobic.004G103600,
Sobic.008G177800, Sobic.003G025200, Sobic.001G098200, Sobic.005G077466, Sobic.006G087300, Sobic.004G027100, Sobic.001G394466, Sobic.006G075700, Sobic.005G002400, Sobic.003G117000, Sobic.001G439100, Sobic.004G157050, Sobic.002G015700, Sobic.009G044400, Sobic.001G043500, Sobic.002G412400, Sobic.006G013000, Sobic.005G100400, Sobic.005G069166, Sobic.005G122700, Sobic.002G293400, Sobic.009G073000, Sobic.008G119000, Sobic.001G198500, Sobic.004G012400,
Sobic.001G176200, Sobic.001G098100, Sobic.005G110412, Sobic.004G260400, Sobic.008G134500, Sobic.003G081100, Sobic.001G071500, Sobic.004G235300, Sobic.003G361000, Sobic.006G186200, Sobic.001G357900, Sobic.006G263200, Sobic.001G208500, Sobic.005G035900, Sobic.002G249101, Sobic.002G244700, Sobic.003G235200, Sobic.K003250, Sobic.003G026400, Sobic.010G037701, Sobic.003G217900, Sobic.003G438900, Sobic.005G041500, Sobic.003G073800, Sobic.004G174200,
Sobic.008G004900, Sobic.005G036400, Sobic.001G127100, Sobic.003G139300, Sobic.010G034200, Sobic.001G211700, Sobic.007G188600, Sobic.010G184400, Sobic.005G212900, Sobic.002G196350, Sobic.005G023700, Sobic.004G093700, Sobic.004G280100, Sobic.004G195800, Sobic.002G426300, Sobic.002G310000, Sobic.009G056900, Sobic.005G109101, Sobic.004G349500, Sobic.001G473500, Sobic.007G086500, Sobic.002G408800, Sobic.007G049300, Sobic.007G224900, Sobic.005G026600,
Sobic.010G267600, Sobic.004G184400, Sobic.001G360200, Sobic.008G175200, Sobic.002G295500, Sobic.005G178550, Sobic.002G212700, Sobic.009G228700, Sobic.005G031400, Sobic.002G332750, Sobic.003G065700, Sobic.002G298800, Sobic.008G109500, Sobic.004G041200, Sobic.009G185601, Sobic.009G241801, Sobic.001G021300, Sobic.004G253700, Sobic.005G163866, Sobic.007G107950, Sobic.001G040900, Sobic.002G347800, Sobic.009G054700, Sobic.006G058100, Sobic.002G369500,
Sobic.003G137766, Sobic.004G173700, Sobic.002G380300, Sobic.005G133266, Sobic.009G160500, Sobic.002G302500, Sobic.005G024700, Sobic.002G285001, Sobic.006G012000, Sobic.009G024200, Sobic.005G138900, Sobic.003G396600, Sobic.006G235700, Sobic.009G244450, Sobic.004G156800, Sobic.002G365400, Sobic.001G044400, Sobic.009G051900, Sobic.008G164300, Sobic.004G208301, Sobic.003G418100, Sobic.004G186200, Sobic.009G118100, Sobic.003G064800, Sobic.004G162600,
Sobic.001G543900, Sobic.009G032500, Sobic.007G049100, Sobic.006G178400, Sobic.003G167875, Sobic.008G144900, Sobic.008G152500, Sobic.009G011800, Sobic.004G197600, Sobic.004G021700, Sobic.007G190200, Sobic.001G177700, Sobic.004G174500, Sobic.002G317100, Sobic.005G165900, Sobic.005G165566, Sobic.001G475200, Sobic.006G100100, Sobic.002G152100, Sobic.002G406500, Sobic.009G107200, Sobic.007G026600, Sobic.007G019200, Sobic.001G244700, Sobic.001G407700,
Sobic.006G086900, Sobic.001G463500, Sobic.004G127400, Sobic.008G154500, Sobic.007G225100, Sobic.010G072600, Sobic.002G424200, Sobic.001G252151, Sobic.002G060400, Sobic.002G200500, Sobic.010G261000, Sobic.005G213400, Sobic.010G124133, Sobic.007G197300, Sobic.001G114800, Sobic.010G131101, Sobic.001G111600, Sobic.010G237800, Sobic.002G196100, Sobic.004G044700, Sobic.005G184050, Sobic.009G058500, Sobic.009G222900, Sobic.001G274700, Sobic.001G138400,
Sobic.003G211000, Sobic.010G033500, Sobic.010G277600, Sobic.001G362300, Sobic.001G237200, Sobic.004G207766, Sobic.005G119250, Sobic.001G070900, Sobic.005G170000, Sobic.001G136000, Sobic.001G021000, Sobic.010G192600, Sobic.001G150600, Sobic.003G113100, Sobic.002G049700, Sobic.009G031100, Sobic.010G092700, Sobic.005G196000, Sobic.004G137801, Sobic.006G111800, Sobic.002G430300, Sobic.006G107000, Sobic.003G338500, Sobic.009G072800, Sobic.001G032200,
Sobic.005G058350, Sobic.002G055100, Sobic.003G386000, Sobic.008G013100, Sobic.009G115600, Sobic.009G228800, Sobic.010G190900, Sobic.001G017700, Sobic.009G101300, Sobic.010G256300, Sobic.008G097966, Sobic.009G237700, Sobic.008G154700, Sobic.001G067500, Sobic.001G305400, Sobic.002G394500, Sobic.006G054800, Sobic.001G085300, Sobic.K044415, Sobic.004G152501, Sobic.003G135101, Sobic.009G014400, Sobic.007G152101, Sobic.002G229700, Sobic.010G244900,
Sobic.010G003700, Sobic.002G274000, Sobic.004G272500, Sobic.002G203600, Sobic.009G175100, Sobic.005G062900, Sobic.007G043200, Sobic.002G273900, Sobic.003G424500, Sobic.010G268600, Sobic.004G245000, Sobic.010G087600, Sobic.002G214200, Sobic.007G207400, Sobic.009G255200, Sobic.009G244200, Sobic.001G246001, Sobic.010G106601, Sobic.007G083000, Sobic.004G251200, Sobic.010G054600, Sobic.010G278900, Sobic.008G074900, Sobic.004G082700, Sobic.001G158600,
Sobic.006G260101, Sobic.004G346750, Sobic.001G366900, Sobic.003G316400, Sobic.003G209101, Sobic.008G155300, Sobic.005G212400, Sobic.004G254100, Sobic.001G246900, Sobic.007G046100, Sobic.007G143100, Sobic.009G046000, Sobic.010G059500, Sobic.001G410900, Sobic.005G166200, Sobic.007G183050, Sobic.001G535100, Sobic.001G176300, Sobic.010G118300, Sobic.002G409900, Sobic.006G128900, Sobic.001G122500, Sobic.003G237900, Sobic.008G126700, Sobic.008G046500,
Sobic.002G356700, Sobic.001G356700, Sobic.002G091400, Sobic.009G141500, Sobic.002G221900, Sobic.003G107100, Sobic.004G284800, Sobic.002G197800, Sobic.007G226300, Sobic.004G140600, Sobic.001G088900, Sobic.003G281000, Sobic.007G096401, Sobic.005G125950, Sobic.004G324800, Sobic.001G046300, Sobic.007G030600, Sobic.009G130400, Sobic.002G064700, Sobic.002G170740, Sobic.003G164500, Sobic.007G161200, Sobic.003G193600, Sobic.001G000100, Sobic.003G143600,
Sobic.008G189900, Sobic.010G272400, Sobic.009G072000, Sobic.009G011500, Sobic.002G348900, Sobic.009G205000, Sobic.007G061900, Sobic.001G541232, Sobic.001G234300, Sobic.002G123100, Sobic.008G147000, Sobic.001G018000, Sobic.010G030800, Sobic.006G005000, Sobic.004G302100, Sobic.008G023100, Sobic.009G081800, Sobic.002G194300, Sobic.001G413400, Sobic.001G369800, Sobic.002G385000, Sobic.001G538425, Sobic.003G268500, Sobic.002G363300, Sobic.003G226000,
Sobic.003G045400, Sobic.002G006300, Sobic.009G003900, Sobic.005G165700, Sobic.001G436200, Sobic.009G066800, Sobic.001G016000, Sobic.010G116500, Sobic.003G349900, Sobic.003G036800, Sobic.009G153000, Sobic.009G256500, Sobic.001G038300, Sobic.005G030266, Sobic.004G014600, Sobic.004G354600, Sobic.001G314300, Sobic.004G337975, Sobic.008G046600, Sobic.006G038100, Sobic.008G174400, Sobic.003G128600, Sobic.010G251900, Sobic.004G355401, Sobic.009G161200,
Sobic.009G239600, Sobic.001G176400, Sobic.001G097300, Sobic.006G099501, Sobic.002G016600, Sobic.002G271700, Sobic.002G069400, Sobic.002G410600, Sobic.005G111500, Sobic.001G096200, Sobic.007G203300, Sobic.001G341600, Sobic.010G123800, Sobic.006G243500, Sobic.007G218900, Sobic.001G265400, Sobic.009G130500, Sobic.007G032500, Sobic.005G226600, Sobic.004G291900, Sobic.009G089200, Sobic.001G344450, Sobic.010G071700, Sobic.002G326000, Sobic.003G271900,
Sobic.005G170500, Sobic.006G216100, Sobic.004G127500, Sobic.004G291000, Sobic.009G066900, Sobic.007G155500, Sobic.009G219400, Sobic.007G192200, Sobic.002G092600, Sobic.003G289000, Sobic.009G133700, Sobic.001G439850, Sobic.008G102532, Sobic.005G060000, Sobic.006G129600, Sobic.001G011400, Sobic.001G387200, Sobic.002G346000, Sobic.001G324000, Sobic.010G167200, Sobic.010G174550, Sobic.009G190300, Sobic.004G307700
